A KEGG organism pathway
Organism: Corynebacterium falsenii (Prokaryotes > Bacteria > Actinomycetota > Corynebacterium)
The steps and any description are KEGG's general ones. This genome's genes are matched to them by orthology.

## Genes
- CFAL_06690: ribonuclease III [K03685; EC 3.1.26.3]
- CFAL_03135: oligoribonuclease [K13288; EC 3.1.-.-]

The pathway described above: Ribosome biogenesis in eukaryotes - Corynebacterium falsenii
KEGG pathway cfn03008
Class: Genetic Information Processing > Translation
